Pyruvate fermentation in Streptomyces spectabilis

Class: Fermentation. Proteins placed by automatic annotation (unreviewed entries).

Sub-pathway: formate from pyruvate
Step 1 of 1: formate C-acetyltransferase (EC 2.3.1.54). Genes: FHS40_001445 (A0A5P2XLY6)
  formate + acetyl-CoA = pyruvate + CoA [RHEA:11844]
